AGORA2 Paeniclostridium sordellii W2948: Nucleotide interconversion
Organism: Paeniclostridium sordellii W2948
44 reactions and 34 genes.
Reactions are grouped by the subsystem they have in other AGORA2 strains.

- 2,3-cyclic UMP(1-) + H2O → 3-UMP(2-) + H+ in the cytoplasm. 2,3-Cyclic UMP 3-nucleotidohydrolase (EC 3.1.4.16), encoded by Paeniclostridium_sordellii_W2948__.RAST.CDS.1755 or Paeniclostridium_sordellii_W2948__.RAST.CDS.1979 or Paeniclostridium_sordellii_W2948__.RAST.CDS.1978 or Paeniclostridium_sordellii_W2948__.RAST.CDS.1977. MetaNetX MNXR34.
- 2,3-Cyclic CMP + H2O → 3-cmp + H+ in the cytoplasm. 2,3-Cyclic CMP 3-nucleotidohydrolase (EC 3.1.4.16), encoded by Paeniclostridium_sordellii_W2948__.RAST.CDS.1755 or Paeniclostridium_sordellii_W2948__.RAST.CDS.1979 or Paeniclostridium_sordellii_W2948__.RAST.CDS.1978 or Paeniclostridium_sordellii_W2948__.RAST.CDS.1977. MetaNetX MNXR35.
- 2,3-Cyclic AMP + H2O → 3-AMP(2-) + H+ in the cytoplasm. 2,3-Cyclic AMP 3-nucleotidohydrolase (EC 3.1.4.16), encoded by Paeniclostridium_sordellii_W2948__.RAST.CDS.1977 or Paeniclostridium_sordellii_W2948__.RAST.CDS.1978 or Paeniclostridium_sordellii_W2948__.RAST.CDS.1979 or Paeniclostridium_sordellii_W2948__.RAST.CDS.1755. MetaNetX MNXR36.
- 2,3-Cyclic GMP + H2O → 3-GMP + H+ in the cytoplasm. 2,3-Cyclic GMP 3-nucleotidohydrolase (EC 3.1.4.16), encoded by Paeniclostridium_sordellii_W2948__.RAST.CDS.1977 or Paeniclostridium_sordellii_W2948__.RAST.CDS.1978 or Paeniclostridium_sordellii_W2948__.RAST.CDS.1979 or Paeniclostridium_sordellii_W2948__.RAST.CDS.1755. MetaNetX MNXR37.
- AMP + ATP ⇌ 2 ADP in the cytoplasm. Adenylate Kinase (EC 2.7.4.3), encoded by Paeniclostridium_sordellii_W2948__.RAST.CDS.1096. Rhea 12976; KEGG R00127; MetaNetX MNXR95450.
- AMP + triphosphate(5-) ⇌ ADP + Diphosphate in the cytoplasm. adenylate kinase (Inorganic triphosphate) (EC 2.7.4.3), encoded by Paeniclostridium_sordellii_W2948__.RAST.CDS.1096. MetaNetX MNXR480.
- ADPribose + H2O → AMP + 2 H+ + alpha-D-Ribose 5-phosphate in the cytoplasm. ADPribose Diphosphatase (EC 3.6.1.13), encoded by Paeniclostridium_sordellii_W2948__.RAST.CDS.1343 or Paeniclostridium_sordellii_W2948__.RAST.CDS.2529 or Paeniclostridium_sordellii_W2948__.RAST.CDS.2214. MetaNetX MNXR95480.
- L-aspartate + GTP + IMP → N6-(1,2-Dicarboxyethyl)-AMP + GDP + 2 H+ + phosphate in the cytoplasm. Adenylosuccinate Synthase (EC 6.3.4.4), encoded by Paeniclostridium_sordellii_W2948__.RAST.CDS.3258. Rhea 15756; KEGG R01135; MetaNetX MNXR95495.
- H2O + adenosine 3,5-bismonophosphate(4-) → AMP + phosphate in the cytoplasm. 3, 5-Bisphosphate Nucleotidase (EC 3.1.3.7, 3.1.3.97), no gene assigned. Rhea 10043; KEGG R00188; MetaNetX MNXR96321.
- ATP + Cytidine → ADP + CMP + H+ in the cytoplasm. ATPcytidine 5-Phosphotransferase (EC 2.7.1.213, 2.7.1.48), encoded by Paeniclostridium_sordellii_W2948__.RAST.CDS.2205 or Paeniclostridium_sordellii_W2948__.RAST.CDS.3007. Rhea 24677; KEGG R00513; MetaNetX MNXR97041.
- Cytidine + GTP → CMP + GDP + H+ in the cytoplasm. cytidine kinase (GTP) (EC 2.7.1.213, 2.7.1.48), encoded by Paeniclostridium_sordellii_W2948__.RAST.CDS.2205 or Paeniclostridium_sordellii_W2948__.RAST.CDS.3007. Rhea 28165; KEGG R00517; MetaNetX MNXR97042.
- Cytidine + ITP(3-) → CMP + H+ + IDP(3-) in the cytoplasm. ITPcytidine 5-phosphotransferase (EC 2.7.4.14), encoded by Paeniclostridium_sordellii_W2948__.RAST.CDS.259. MetaNetX MNXR73711.
- ATP + CMP ⇌ ADP + CDP in the cytoplasm. Cytidylate Kinase (CMP) (EC 2.7.4.14, 2.7.4.25), encoded by Paeniclostridium_sordellii_W2948__.RAST.CDS.259. Rhea 11603; KEGG R00512; MetaNetX MNXR97047.
- ATP + CDP ⇌ ADP + CTP in the cytoplasm. Nucleoside-Diphosphate Kinase (ATP:CDP) (EC 2.7.4.6), no gene assigned. Rhea 25240; KEGG R00570; MetaNetX MNXR101936.
- CTP + Reduced thioredoxin → dCTP + H2O + Oxidized thioredoxin in the cytoplasm. ribonucleoside-triphosphate reductase (CTP) (EC 1.17.4.2), encoded by Paeniclostridium_sordellii_W2948__.RAST.CDS.1197 or Paeniclostridium_sordellii_W2948__.RAST.CDS.1122. KEGG R02022; MetaNetX MNXR104076.
- CDP + Reduced thioredoxin → dCDP + H2O + Oxidized thioredoxin in the cytoplasm. Ribonucleoside-Diphosphate Reductase (CDP) (EC 1.17.4.1), encoded by unknown gene and Paeniclostridium_sordellii_W2948__.RAST.CDS.266 and Paeniclostridium_sordellii_W2948__.RAST.CDS.267. KEGG R02024; MetaNetX MNXR104064.
- ATP + dCMP ⇌ ADP + dCDP in the cytoplasm. Cytidylate Kinase (dCMP) (EC 2.7.4.13, 2.7.4.14, 2.7.4.25), encoded by Paeniclostridium_sordellii_W2948__.RAST.CDS.259. Rhea 25097; KEGG R01665; MetaNetX MNXR97053.
- 2-deoxyadenosine + H2O + H+ → Deoxyinosine + Ammonium in the cytoplasm. Deoxyadenosine Deaminase (EC 3.5.4.4), encoded by Paeniclostridium_sordellii_W2948__.RAST.CDS.1376 or Paeniclostridium_sordellii_W2948__.RAST.CDS.348. Rhea 28193; KEGG R02556; MetaNetX MNXR97076.
- ATP + 2-deoxyadenosine → ADP + dAMP(2-) + H+ in the cytoplasm. Deoxyadenosine Kinase (EC 2.7.1.145, 2.7.1.74, 2.7.1.76), encoded by (Paeniclostridium_sordellii_W2948__.RAST.CDS.3114 or Paeniclostridium_sordellii_W2948__.RAST.CDS.3113) and (Paeniclostridium_sordellii_W2948__.RAST.CDS.3113 or Paeniclostridium_sordellii_W2948__.RAST.CDS.3114). Rhea 23455; KEGG R02089; MetaNetX MNXR97079.
- ATP + dAMP(2-) ⇌ ADP + dADP in the cytoplasm. ATP:AMP Phosphotransferase Ec:2.7.4.11, encoded by Paeniclostridium_sordellii_W2948__.RAST.CDS.1096. MetaNetX MNXR68634.
- dATP + GMP ⇌ dADP + GDP in the cytoplasm. guanylate kinase (GMPdATP) (EC 2.7.4.8), encoded by Paeniclostridium_sordellii_W2948__.RAST.CDS.2276. MetaNetX MNXR69139.
- ATP + Deoxyuridine → ADP + dUMP + H+ in the cytoplasm. Deoxyuridine Kinase (ATP:Deoxyuridine) (EC 2.7.1.145, 2.7.1.21), encoded by Paeniclostridium_sordellii_W2948__.RAST.CDS.3358. Rhea 28209; KEGG R02099; MetaNetX MNXR97817.
- Deoxyuridine + phosphate ⇌ 2-Deoxy-D-ribose 1-phosphate + uracil in the cytoplasm. Deoxyuridine Phosphorylase (EC 2.4.2.1, 2.4.2.2, 2.4.2.3, 2.4.2.4), encoded by Paeniclostridium_sordellii_W2948__.RAST.CDS.235 or Paeniclostridium_sordellii_W2948__.RAST.CDS.431 or Paeniclostridium_sordellii_W2948__.RAST.CDS.2210 or Paeniclostridium_sordellii_W2948__.RAST.CDS.1996 or Paeniclostridium_sordellii_W2948__.RAST.CDS.433 or Paeniclostridium_sordellii_W2948__.RAST.CDS.2209. Rhea 22827; KEGG R02484; MetaNetX MNXR97818.
- H2O + IMP + NAD+ → H+ + NADH + Xanthosine 5-phosphate in the cytoplasm. IMP Dehydrogenase (EC 1.1.1.205), encoded by Paeniclostridium_sordellii_W2948__.RAST.CDS.3377 or Paeniclostridium_sordellii_W2948__.RAST.CDS.1548 or Paeniclostridium_sordellii_W2948__.RAST.CDS.3105. Rhea 11711; KEGG R01130; MetaNetX MNXR100830.
- ATP + L-glutamine + H2O + Xanthosine 5-phosphate → AMP + L-glutamate + GMP + 2 H+ + Diphosphate in the cytoplasm. GMP Synthase (EC 6.3.5.2), encoded by Paeniclostridium_sordellii_W2948__.RAST.CDS.3104. Rhea 11683; KEGG R01231; MetaNetX MNXR100384.
- ATP + GMP ⇌ ADP + GDP in the cytoplasm. Guanylate Kinase (GMP:ATP) (EC 2.7.4.8), encoded by Paeniclostridium_sordellii_W2948__.RAST.CDS.2276. Rhea 20783; KEGG R00332; MetaNetX MNXR100144.
- ATP + GDP ⇌ ADP + GTP in the cytoplasm. Nucleoside-Diphosphate Kinase (ATP:GDP) (EC 2.7.4.6), no gene assigned. Rhea 27689; KEGG R00330; MetaNetX MNXR96119.
- ATP + UDP ⇌ ADP + UTP in the cytoplasm. Nucleoside-Diphosphate Kinase (ATP:UDP) (EC 2.7.4.6), no gene assigned. Rhea 25101; KEGG R00156; MetaNetX MNXR101935.
- Cytidine + UTP → CMP + H+ + UDP in the cytoplasm. UTPcytidine 5-phosphotransferase (EC 2.7.1.48), encoded by Paeniclostridium_sordellii_W2948__.RAST.CDS.2205 or Paeniclostridium_sordellii_W2948__.RAST.CDS.3007. MetaNetX MNXR73672.
- Reduced thioredoxin + UTP → dUTP + H2O + Oxidized thioredoxin in the cytoplasm. ribonucleoside-triphosphate reductase (UTP) (EC 1.17.4.2), encoded by Paeniclostridium_sordellii_W2948__.RAST.CDS.1197 or Paeniclostridium_sordellii_W2948__.RAST.CDS.1122. KEGG R02023; MetaNetX MNXR104079.
- Adenosine + phosphate ⇌ Adenine + alpha-D-Ribose 1-phosphate in the cytoplasm. Purine-Nucleoside Phosphorylase (Adenosine) (EC 2.4.2.1), encoded by Paeniclostridium_sordellii_W2948__.RAST.CDS.431 or Paeniclostridium_sordellii_W2948__.RAST.CDS.235 or Paeniclostridium_sordellii_W2948__.RAST.CDS.2210 or Paeniclostridium_sordellii_W2948__.RAST.CDS.1996. Rhea 27645; KEGG R01561; MetaNetX MNXR103343.
- Adenine + H2O + H+ → Hypoxanthine + Ammonium in the cytoplasm. adenine deaminase (EC 3.5.4.2), encoded by Paeniclostridium_sordellii_W2948__.RAST.CDS.611. Rhea 23691; KEGG R01244; MetaNetX MNXR95443.
- phosphate + xanthosine ⇌ alpha-D-Ribose 1-phosphate + Xanthine in the cytoplasm. Purine-Nucleoside Phosphorylase (Xanthosine) (EC 2.4.2.-, 2.4.2.1), encoded by Paeniclostridium_sordellii_W2948__.RAST.CDS.235 or Paeniclostridium_sordellii_W2948__.RAST.CDS.431 or Paeniclostridium_sordellii_W2948__.RAST.CDS.1996 or Paeniclostridium_sordellii_W2948__.RAST.CDS.2210. Rhea 27641; KEGG R02297; MetaNetX MNXR103349.
- ADP + Reduced thioredoxin → dADP + H2O + Oxidized thioredoxin in the cytoplasm. Ribonucleoside-Diphosphate Reductase (ADP) (EC 1.17.4.1), encoded by Paeniclostridium_sordellii_W2948__.RAST.CDS.267 and Paeniclostridium_sordellii_W2948__.RAST.CDS.266 and unknown gene. KEGG R02017; MetaNetX MNXR104060.
- GDP + Reduced thioredoxin → dGDP + H2O + Oxidized thioredoxin in the cytoplasm. Ribonucleoside-Diphosphate Reductase (GDP) (EC 1.17.4.1), encoded by unknown gene and Paeniclostridium_sordellii_W2948__.RAST.CDS.267 and Paeniclostridium_sordellii_W2948__.RAST.CDS.266. KEGG R02019; MetaNetX MNXR104062.
- ATP + dGMP ⇌ ADP + dGDP in the cytoplasm. Deoxyguanylate Kinase (dGMP:ATP) (EC 2.7.4.12, 2.7.4.13, 2.7.4.8), encoded by Paeniclostridium_sordellii_W2948__.RAST.CDS.2276. Rhea 12700; KEGG R02090; MetaNetX MNXR97320.
- Reduced thioredoxin + UDP → dUDP + H2O + Oxidized thioredoxin in the cytoplasm. Ribonucleoside-Diphosphate Reductase (UDP) (EC 1.17.4.1), encoded by Paeniclostridium_sordellii_W2948__.RAST.CDS.267 and Paeniclostridium_sordellii_W2948__.RAST.CDS.266 and unknown gene. KEGG R02018; MetaNetX MNXR104066.
- ATP + Reduced thioredoxin → dATP + H2O + Oxidized thioredoxin in the cytoplasm. ribonucleoside-triphosphate reductase (ATP) (EC 1.17.4.2), encoded by Paeniclostridium_sordellii_W2948__.RAST.CDS.1197 or Paeniclostridium_sordellii_W2948__.RAST.CDS.1122. KEGG R02014; MetaNetX MNXR104070.
- GTP + Reduced thioredoxin → dGTP + H2O + Oxidized thioredoxin in the cytoplasm. ribonucleoside-triphosphate reductase (GTP) (EC 1.17.4.2), encoded by Paeniclostridium_sordellii_W2948__.RAST.CDS.1197 or Paeniclostridium_sordellii_W2948__.RAST.CDS.1122. KEGG R02020; MetaNetX MNXR104073.
- ATP + Thymidine → ADP + dTMP + H+ in the cytoplasm. Thymidine Kinase (ATP:Thymidine) (EC 2.7.1.145, 2.7.1.21), encoded by Paeniclostridium_sordellii_W2948__.RAST.CDS.3358. KEGG R01567; MetaNetX MNXR104885.
- ATP + dTMP → ADP + dTDP in the cytoplasm. DTMP Kinase (EC 2.7.4.12, 2.7.4.13, 2.7.4.9), encoded by Paeniclostridium_sordellii_W2948__.RAST.CDS.3299. Rhea 13520; KEGG R02094; MetaNetX MNXR97804.
- ATP + dTDP ⇌ ADP + dTTP in the cytoplasm. Nucleoside-Diphosphate Kinase (ATP:dTDP) (EC 2.7.4.6), no gene assigned. Rhea 27685; KEGG R02093; MetaNetX MNXR101937.
- ATP + UMP ⇌ ADP + UDP in the cytoplasm. UMP Kinase (EC 2.7.4.14, 2.7.4.22, 2.7.4.4), no gene assigned. KEGG R00158; MetaNetX MNXR105118.
- ATP + Deoxyguanosine → ADP + dGMP + H+ in the cytoplasm. ATP:Deoxyguanosine 5-Phosphotransferase (EC 2.7.1.113), encoded by (Paeniclostridium_sordellii_W2948__.RAST.CDS.3114 or Paeniclostridium_sordellii_W2948__.RAST.CDS.3113) and (Paeniclostridium_sordellii_W2948__.RAST.CDS.3113 or Paeniclostridium_sordellii_W2948__.RAST.CDS.3114). MetaNetX MNXR1527.

Genes: Paeniclostridium_sordellii_W2948__.RAST.CDS.1755, Paeniclostridium_sordellii_W2948__.RAST.CDS.1979, Paeniclostridium_sordellii_W2948__.RAST.CDS.1978, Paeniclostridium_sordellii_W2948__.RAST.CDS.1977, Paeniclostridium_sordellii_W2948__.RAST.CDS.611, Paeniclostridium_sordellii_W2948__.RAST.CDS.1096, Paeniclostridium_sordellii_W2948__.RAST.CDS.1343, Paeniclostridium_sordellii_W2948__.RAST.CDS.2529, Paeniclostridium_sordellii_W2948__.RAST.CDS.2214, Paeniclostridium_sordellii_W2948__.RAST.CDS.3258, Paeniclostridium_sordellii_W2948__.RAST.CDS.2205, Paeniclostridium_sordellii_W2948__.RAST.CDS.3007, Paeniclostridium_sordellii_W2948__.RAST.CDS.259, Paeniclostridium_sordellii_W2948__.RAST.CDS.1376, Paeniclostridium_sordellii_W2948__.RAST.CDS.348, Paeniclostridium_sordellii_W2948__.RAST.CDS.3114, Paeniclostridium_sordellii_W2948__.RAST.CDS.3113, Paeniclostridium_sordellii_W2948__.RAST.CDS.2276, Paeniclostridium_sordellii_W2948__.RAST.CDS.3299, Paeniclostridium_sordellii_W2948__.RAST.CDS.3358, Paeniclostridium_sordellii_W2948__.RAST.CDS.235, Paeniclostridium_sordellii_W2948__.RAST.CDS.431, Paeniclostridium_sordellii_W2948__.RAST.CDS.2210, Paeniclostridium_sordellii_W2948__.RAST.CDS.1996, Paeniclostridium_sordellii_W2948__.RAST.CDS.433, Paeniclostridium_sordellii_W2948__.RAST.CDS.2209, Paeniclostridium_sordellii_W2948__.RAST.CDS.3104, Paeniclostridium_sordellii_W2948__.RAST.CDS.3377, Paeniclostridium_sordellii_W2948__.RAST.CDS.1548, Paeniclostridium_sordellii_W2948__.RAST.CDS.3105, Paeniclostridium_sordellii_W2948__.RAST.CDS.267, Paeniclostridium_sordellii_W2948__.RAST.CDS.266, Paeniclostridium_sordellii_W2948__.RAST.CDS.1197, Paeniclostridium_sordellii_W2948__.RAST.CDS.1122